Efferocytosis - Lingula anatina
KEGG pathway lak04148
Organism: Lingula anatina (Eukaryotes > Animals > other Protostomes > Brachiopoda)
Projected from a reference pathway through KEGG orthologs, so not all of it need apply to this organism.
Class: Cellular Processes > Transport and catabolism

[Interactions and regulation (reference wiring, genes placed by orthology)]
  LOC106173180 activates 106153242 [XKR4_6_7]/106165024 [XKR4_6_7].
  LOC106173180 inhibits 106163138 [DRS2] group (106163138 [DRS2], LOC106175910, 112041695 [DRS2], LOC106170856, 106177630 [ATP11]).
  106153242 [XKR4_6_7]/106165024 [XKR4_6_7] changes state to Phosphatidylserine.
  Phosphatidylserine binds 106155301 [MFGE8] group (106155301 [MFGE8], 106156524 [MFGE8], 106158977 [MFGE8], 106177639 [MFGE8]) and 106155140 [STAB2].
  106155140 [STAB2] binds 106150594 [GULP1]/106151292 [GULP1].
  106150594 [GULP1]/106151292 [GULP1] activates 106177976 [RAC1]/106178763 [RAC1].
  106177976 [RAC1]/106178763 [RAC1] activates 106176500 [ABCA1].
  106163138 [DRS2] group binds 106153270 [TMEM30].
  106163138 [DRS2] group changes state to Phosphatidylserine.
  106178187 [ANO4]/106161044 [ANO7] changes state to Phosphatidylserine.
  106163893 [CALR] binds 106174214 [LRP1].
  106174214 [LRP1] binds 106150594 [GULP1]/106151292 [GULP1].
  Prostaglandin E2 activates 106153236 [PTGER4].
  106153236 [PTGER4] indirectly activates 106157277 [CREB1].
  106171514 [MEGF10_11] binds 106150594 [GULP1]/106151292 [GULP1].
  106152593 [MAP2K1] phosphorylates LOC106170183.
  LOC106170183 indirectly induces expression of 106181601 [ATP2A].
  106181601 [ATP2A] indirectly inhibits LOC106174951.
  LOC106174951 phosphorylates 106152859 [P38]/LOC106179288.
  106152859 [P38]/LOC106179288 phosphorylates 106160916 [MAPKAPK2].
  106160916 [MAPKAPK2] changes state to 106150754 [ALOX5] group (106150754 [ALOX5], 106166490 [ALOX5], 106170509 [ALOX5], 106178940 [ALOX5]) (phosphorylation).
  LOC106154936 activates 106150441 [DOCK1] by binding.
  106150441 [DOCK1] activates 106177976 [RAC1]/106178763 [RAC1].
  106176976 [ELMO1] binds 106150441 [DOCK1].
  LOC106170722 binds 106151536 [VPS3] group (106151536 [VPS3], 106156406 [VPS8], 106166486 [VPS8], LOC106152717, 106161510 [VPS16], LOC106161529, 106151553 [VPS18], LOC106150943).
  106153898 [DUSP2S]/106167178 [DUSP2S]/106180880 [DUSP2S] inhibits LOC106170183.
  NAD+ activates 106174398 [SIRT1].
  106174398 [SIRT1] activates 106170036 [PBX1].
  106152740 [PQLC2]/106159311 [PQLC2] changes state to L-Arginine.
  LOC106152717 group (LOC106152717, 106161510 [VPS16], LOC106161529, 106151553 [VPS18], LOC106150943, LOC106164366, 112041791 [VPS39], LOC106157191) binds 106152747 [RAB7A]/106154174 [RAB7A]/106179534 [RAB7A].
  LOC106159012 activates 106151675 [NR1H3].
  106151675 [NR1H3] induces expression of 106176500 [ABCA1].

[Genes]
  LOC106173180 (106173180): caspase-8-like [K02187; EC 3.4.22.56]
  106159365: caspase-3 [K04397; EC 3.4.22.60]
  106161486: caspase-7-like [K04397; EC 3.4.22.60]
  106165948: caspase-3 [K04397; EC 3.4.22.60]
  106166789: caspase-8-like [K04397; EC 3.4.22.60]
  106168208: caspase-8-like [K04397; EC 3.4.22.60]
  106169949: caspase-7-like [K04397; EC 3.4.22.60]
  106170891: caspase-3 isoform X1 [K04397; EC 3.4.22.60]
  106170892: caspase-3-like [K04397; EC 3.4.22.60]
  106172310: caspase-3 [K04397; EC 3.4.22.60]
  106172685: caspase-3-like [K04397; EC 3.4.22.60]
  106172686: caspase-3 [K04397; EC 3.4.22.60]
  106172687: caspase-7-like [K04397; EC 3.4.22.60]
  106174578: caspase-3 [K04397; EC 3.4.22.60]
  106174579: caspase-3 [K04397; EC 3.4.22.60]
  106176896: caspase-3 isoform X1 [K04397; EC 3.4.22.60]
  106180484: caspase-2-like [K04397; EC 3.4.22.60]
  112042632: caspase-2-like [K04397; EC 3.4.22.60]
  LOC106164905 (106164905): sphingosine kinase 1 isoform X1 [K04718; EC 2.7.1.91]
  106176500: LOW QUALITY PROTEIN: ATP-binding cassette sub-family A member 1-like [K05641]
  106153651: ADAM 17-like protease isoform X1 [K06059; EC 3.4.24.86]
  LOC106151004 (106151004): disintegrin and metalloproteinase domain-containing protein 10 [K06704; EC 3.4.24.81]
  LOC106168401 (106168401): disintegrin and metalloproteinase domain-containing protein 10 [K06704; EC 3.4.24.81]
  LOC106177601 (106177601): disintegrin and metalloproteinase domain-containing protein 10-like [K06704; EC 3.4.24.81]
  LOC106177612 (106177612): disintegrin and metalloproteinase domain-containing protein 10-like isoform X1 [K06704; EC 3.4.24.81]
  LOC106180087 (106180087): disintegrin and metalloproteinase domain-containing protein 10 isoform X1 [K06704; EC 3.4.24.81]
  106156050: hypoxia-inducible factor 1-alpha isoform X1 [K08268]
  106152975: aryl hydrocarbon receptor nuclear translocator homolog [K09097]
  LOC106170183 (106170183): mitogen-activated protein kinase 1 [K04371; EC 2.7.11.24]
  LOC106175291 (106175291): retinoic acid receptor RXR isoform X1 [K08524]
  106155301: lactadherin isoform X1 [K17253]
  106156524: lactadherin [K17253]
  106158977: lactadherin [K17253]
  106177639: lactadherin-like [K17253]
  106152593: dual specificity mitogen-activated protein kinase kinase 1 isoform X1 [K04368; EC 2.7.12.2]
  106153236: prostaglandin E2 receptor EP4 subtype-like [K04261]
  106157277: cAMP-responsive element modulator isoform X1 [K05870]
  106181601: calcium-transporting ATPase sarcoplasmic/endoplasmic reticulum type isoform X1 [K05853; EC 7.2.2.10]
  LOC106174951 (106174951): calcium/calmodulin-dependent protein kinase type II alpha chain isoform X1 [K04515; EC 2.7.11.17]
  106152859: mitogen-activated protein kinase 14 [K04441; EC 2.7.11.24]
  LOC106179288 (106179288): mitogen-activated protein kinase 14-like [K04441; EC 2.7.11.24]
  106160916: MAP kinase-activated protein kinase 2 [K04443; EC 2.7.11.1]
  106150754: allene oxide synthase-lipoxygenase protein [K00461; EC 1.13.11.34]
  106166490: allene oxide synthase-lipoxygenase protein [K00461; EC 1.13.11.34]
  106170509: allene oxide synthase-lipoxygenase protein-like [K00461; EC 1.13.11.34]
  106178940: allene oxide synthase-lipoxygenase protein-like [K00461; EC 1.13.11.34]
  106153898: dual specificity protein phosphatase 16 isoform X1 [K04459; EC 3.1.3.16, 3.1.3.48]
  106167178: dual specificity protein phosphatase 7 [K04459; EC 3.1.3.16, 3.1.3.48]
  106180880: dual specificity protein phosphatase 2 isoform X1 [K04459; EC 3.1.3.16, 3.1.3.48]
  106178187: anoctamin-4 [K19499]
  106161044: anoctamin-7 isoform X1 [K19501]
  106153242: XK-related protein 6 [K26811]
  106165024: uncharacterized protein LOC106165024 [K26811]
  106163138: phospholipid-transporting ATPase IA isoform X1 [K14802; EC 7.6.2.1]
  LOC106175910 (106175910): probable phospholipid-transporting ATPase IA isoform X1 [K14802; EC 7.6.2.1]
  112041695: phospholipid-transporting ATPase IB-like [K14802; EC 7.6.2.1]
  LOC106170856 (106170856): probable phospholipid-transporting ATPase IF [K26934; EC 7.6.2.1]
  106177630: probable phospholipid-transporting ATPase IF [K26934; EC 7.6.2.1]
  106153270: cell cycle control protein 50A [K26935]
  106155140: stabilin-2-like [K19013]
  106150460: focal adhesion kinase 1 isoform X2 [K05725; EC 2.7.10.2]
  LOC106154936 (106154936): adapter molecule Crk [K04438]
  106176976: engulfment and cell motility protein 1 [K12366]
  106150441: LOW QUALITY PROTEIN: dedicator of cytokinesis protein 1-like [K13708]
  106177976: ras-related C3 botulinum toxin substrate 2 isoform X1 [K04392]
  106178763: ras-related C3 botulinum toxin substrate 1 [K04392]
  106163893: calreticulin-like [K08057]
  106174214: prolow-density lipoprotein receptor-related protein 1 [K04550]
  106171514: multiple epidermal growth factor-like domains protein 10 isoform X1 [K24068]
  106150594: PTB domain-containing engulfment adapter protein 1 isoform X1 [K23285]
  106151292: PTB domain-containing engulfment adapter protein 1-like isoform X1 [K23285]
  LOC106170722 (106170722): ras-related protein Rab-5C [K07888]
  106151536: transforming growth factor-beta receptor-associated protein 1 [K20177]
  106156406: vacuolar protein sorting-associated protein 8 homolog isoform X1 [K20178]
  106166486: vacuolar protein sorting-associated protein 8 homolog [K20178]
  LOC106152717 (106152717): vacuolar protein sorting-associated protein 11 homolog [K20179]
  106161510: vacuolar protein sorting-associated protein 16 homolog [K20180]
  LOC106161529 (106161529): vacuolar protein sorting-associated protein 16 homolog [K20180]
  106151553: vacuolar protein sorting-associated protein 18 homolog [K20181]
  LOC106150943 (106150943): vacuolar protein sorting-associated protein 33A [K20182]
  106157238: ras-related protein Rab-14 [K07881]
  106159181: ras-related protein Rab-14 [K07881]
  LOC106164366 (106164366): vam6/Vps39-like protein [K20183]
  112041791: vam6/Vps39-like protein [K20183]
  LOC106157191 (106157191): vacuolar protein sorting-associated protein 41 homolog [K20184]
  106152747: ras-related protein Rab-7a [K07897; EC 3.6.5.2]
  106154174: ras-related protein Rab-7a isoform X1 [K07897; EC 3.6.5.2]
  106179534: ras-related protein Rab-7a [K07897; EC 3.6.5.2]
  106152740: lysosomal amino acid transporter 1 homolog [K23678]
  106159311: lysosomal amino acid transporter 1 homolog [K23678]
  106181519: arginase, hepatic isoform X1 [K01476; EC 3.5.3.1]
  106154241: ornithine decarboxylase [K01581; EC 4.1.1.17]
  106154250: ornithine decarboxylase-like [K01581; EC 4.1.1.17]
  106154252: ornithine decarboxylase-like [K01581; EC 4.1.1.17]
  106157362: antizyme inhibitor 2 isoform X1 [K01581; EC 4.1.1.17]
  106157363: antizyme inhibitor 2 isoform X1 [K01581; EC 4.1.1.17]
  106157771: ornithine decarboxylase 1 [K01581; EC 4.1.1.17]
  106159575: antizyme inhibitor 2-like [K01581; EC 4.1.1.17]
  106159577: ornithine decarboxylase isoform X1 [K01581; EC 4.1.1.17]
  106159579: ornithine decarboxylase-like [K01581; EC 4.1.1.17]
  106160140: antizyme inhibitor 2 [K01581; EC 4.1.1.17]
  106163067: ornithine decarboxylase [K01581; EC 4.1.1.17]
  106163068: ornithine decarboxylase-like [K01581; EC 4.1.1.17]
  106172618: ornithine decarboxylase-like [K01581; EC 4.1.1.17]
  106172634: uncharacterized protein LOC106172634 isoform X1 [K01581; EC 4.1.1.17]
  106175200: ornithine decarboxylase-like [K01581; EC 4.1.1.17]
  106158069: cholesterol 25-hydroxylase-like protein 1, member 2 [K10223; EC 1.14.99.38]
  106178152: cholesterol 25-hydroxylase-like [K10223; EC 1.14.99.38]
  106151675: nuclear hormone receptor HR96 isoform X1 [K08536]
  106159033: carnitine O-palmitoyltransferase 1, liver isoform-like [K08765; EC 2.3.1.21]
  106164942: carnitine O-palmitoyltransferase 1, liver isoform-like [K08765; EC 2.3.1.21]
  106167245: carnitine O-palmitoyltransferase 1, liver isoform [K08765; EC 2.3.1.21]
  106173274: carnitine O-palmitoyltransferase 1, liver isoform [K08765; EC 2.3.1.21]
  106179926: carnitine O-palmitoyltransferase 1, liver isoform-like [K08765; EC 2.3.1.21]
  106179945: carnitine O-palmitoyltransferase 1, muscle isoform isoform X1 [K19523; EC 2.3.1.21]
  106156399: cytochrome b-c1 complex subunit Rieske, mitochondrial [K00411; EC 7.1.1.8]
  106174398: NAD-dependent protein deacetylase sirtuin-1 isoform X1 [K11411; EC 2.3.1.286]
  106170036: pre-B-cell leukemia transcription factor 1 isoform X1 [K09355]
  LOC106159012 (106159012): lysosomal acid lipase/cholesteryl ester hydrolase [K01052; EC 3.1.1.13]
  106166868: group XV phospholipase A2-like [K06129; EC 3.1.1.5]
  LOC106173151 (106173151): group XV phospholipase A2-like [K06129; EC 3.1.1.5]
  106161846: solute carrier family 2, facilitated glucose transporter member 1 isoform X1 [K07299]
  106161847: solute carrier family 2, facilitated glucose transporter member 1-like [K07299]
  106178343: solute carrier family 2, facilitated glucose transporter member 1-like [K07299]
  106181195: solute carrier family 2, facilitated glucose transporter member 1 isoform X1 [K07299]
  106154086: tyrosine-protein phosphatase non-receptor type 11 [K07293; EC 3.1.3.48]
  106161520: tyrosine-protein phosphatase non-receptor type 11-like [K07293; EC 3.1.3.48]
